Organism: Rosa chinensis. Proteins placed by automatic annotation (unreviewed entries).

Member: chlorophyllase (EC 3.1.1.14). Genes: RchiOBHm_Chr6g0290141 (A0A2P6PVS7)
  a chlorophyll + H2O = a chlorophyllide + phytol + H(+) [RHEA:19605]

Pathway: chlorophyll degradation (porphyrin-containing compound metabolism) in Rosa chinensis.
